# Protein translocation > endoplasmic reticulum > GET post-translational insertion system > GET4-GET5 scaffold subcomplex > component SGT2

Organism: Lactuca sativa
Source: MapMan bin assignment (PLAZA 5.0)

Genes assigned to this bin (1):
- Lsat_1_v5_gn_6_112921

Identifier: 23.3.2.3.2
Parent bin: Protein translocation > endoplasmic reticulum > GET post-translational insertion system > GET4-GET5 scaffold subcomplex
